One subsystem of Photobacterium_phosphoreum_MAG_02__testmultiplegenomes_RAST_fbamodel_SEED_model (TheMEMOLab/SalmonMicrobialGenomeAtlas_SMGA), a genome-scale metabolic model of Photobacterium phosphoreum: 9 reactions and 7 genes.
The model file names no subsystems; reactions are grouped by the subsystem or pathway that their identifiers have in BiGG, VMH, KEGG or MetaCyc, so a group may be only a fragment of its pathway.

1. 5-methyltetrahydrofolate:NADP+ oxidoreductase, EC 1.5.1.20
   NADP + 5-Methyltetrahydrofolate <=> NADPH + H+ + 5-10-Methylenetetrahydrofolate  (cytosol_0)
   Genes: Photobacterium_phosphoreum_MAG_02__testmultiplegenomes.RAST.CDS.2592

2. 5,10-methylenetetrahydrofolate:NADP+ oxidoreductase, EC 1.5.1.5
   NADP + 5-10-Methylenetetrahydrofolate <=> NADPH + 5-10-Methenyltetrahydrofolate  (cytosol_0)
   Genes: Photobacterium_phosphoreum_MAG_02__testmultiplegenomes.RAST.CDS.1795

3. 5,10-Methenyltetrahydrofolate 5-hydrolase(decyclizing), EC 3.5.4.9
   H2O + 5-10-Methenyltetrahydrofolate <=> H+ + 10-Formyltetrahydrofolate  (cytosol_0)
   Genes: Photobacterium_phosphoreum_MAG_02__testmultiplegenomes.RAST.CDS.1795

4. rxn03005, EC 2.1.2.2
   2 H+ + Tetrahydrofolate + N-Formyl-GAR <=> H2O + 5-10-Methenyltetrahydrofolate + GAR  (cytosol_0)
   Genes: Photobacterium_phosphoreum_MAG_02__testmultiplegenomes.RAST.CDS.1842

5. S Aminomethyldihydrolipoylprotein 6S tetrahydrofolate aminomethyltransferase ammonia forming, EC 2.1.2.10
   H2O + 5-10-Methenyltetrahydrofolate <=> H+ + 5-Formyltetrahydrofolate  (cytosol_0)
   Genes: Photobacterium_phosphoreum_MAG_02__testmultiplegenomes.RAST.CDS.2085

6. 5-Formyltetrahydrofolate cyclo-ligase (ADP-forming), EC 6.3.3.2
   ATP + 5-Formyltetrahydrofolate => ADP + Phosphate + 5-10-Methenyltetrahydrofolate  (cytosol_0)
   Genes: Photobacterium_phosphoreum_MAG_02__testmultiplegenomes.RAST.CDS.1189

7. Formate:tetrahydrofolate ligase (ADP-forming), EC 6.3.4.3
   ATP + Formate + Tetrahydrofolate => ADP + Phosphate + 10-Formyltetrahydrofolate  (cytosol_0)
   Genes: Photobacterium_phosphoreum_MAG_02__testmultiplegenomes.RAST.CDS.4720

8. 5,6,7,8-Tetrahydrofolate:NADP+ oxidoreductase, EC 1.5.1.3
   NADP + Tetrahydrofolate <=> NADPH + H+ + Dihydrofolate  (cytosol_0)
   Genes: Photobacterium_phosphoreum_MAG_02__testmultiplegenomes.RAST.CDS.3278

9. Dihydrofolate:NADP+ oxidoreductase, EC 1.5.1.3
   NADP + Dihydrofolate <=> NADPH + H+ + Folate  (cytosol_0)
   Genes: Photobacterium_phosphoreum_MAG_02__testmultiplegenomes.RAST.CDS.3278

Subsystem: One carbon pool by folate